Photosynthesis > photophosphorylation > ATP synthase complex > peripheral CF1 subcomplex > subunit gamma
Chenopodium quinoa, MapMan bin assignment (PLAZA 5.0)

Identifier: 1.1.9.2.3
Parent bin: Photosynthesis > photophosphorylation > ATP synthase complex > peripheral CF1 subcomplex

Genes assigned to this bin (4):
- LOC110731331 (ATP synthase gamma chain, chloroplastic)
- AUR62012710
- LOC110720951 (ATP synthase gamma chain 2, chloroplastic-like)
- AUR62015783
